Pathway: Pyruvate metabolism - Rhodomicrobium vannielii
KEGG pathway rva00620
Organism: Rhodomicrobium vannielii (Prokaryotes > Bacteria > Alphaproteobacteria > Rhodomicrobium)
Genes are placed on KEGG's reference pathway by orthology. The organism may not use every step.
Class: Metabolism > Carbohydrate metabolism

Pyruvate oxidation, pyruvate => acetyl-CoA (module M00307, complete in this genome)
(1) Pyruvate + Thiamin diphosphate => 2-(alpha-Hydroxyethyl)thiamine diphosphate. Pyruvate + Thiamin diphosphate <=> 2-(alpha-Hydroxyethyl)thiamine diphosphate + CO2 (R00014, EC 1.2.4.1). Catalysed by pyruvate dehydrogenase E1 component subunit alpha: Rvan_1335; pyruvate dehydrogenase E1 component subunit beta: Rvan_1333.
(2) 2-(alpha-Hydroxyethyl)thiamine diphosphate + Enzyme N6-(lipoyl)lysine <=> [Dihydrolipoyllysine-residue acetyltransferase] S-acetyldihydrolipoyllysine + Thiamin diphosphate (R03270, EC 1.2.4.1). Catalysed by pyruvate dehydrogenase E1 component subunit alpha: Rvan_1335; pyruvate dehydrogenase E1 component subunit beta: Rvan_1333.
(3) [Dihydrolipoyllysine-residue acetyltransferase] S-acetyldihydrolipoyllysine <=> Acetyl-CoA + Enzyme N6-(dihydrolipoyl)lysine. Acetyl-CoA + Enzyme N6-(dihydrolipoyl)lysine <=> CoA + [Dihydrolipoyllysine-residue acetyltransferase] S-acetyldihydrolipoyllysine (R02569, EC 2.3.1.12). Catalysed by pyruvate dehydrogenase E2 component (dihydrolipoyllysine-residue acetyltransferase): Rvan_1331.
- Alternative to steps 1-3: Pyruvate => Acetyl-CoA. Pyruvate + CoA + NAD+ <=> Acetyl-CoA + CO2 + NADH + H+ (R00209, EC 1.2.1.104). Catalysed by pyruvate dehydrogenase E1 component subunit alpha: Rvan_1335; pyruvate dehydrogenase E1 component subunit beta: Rvan_1333; dihydrolipoyl dehydrogenase: Rvan_0653, Rvan_1330; pyruvate dehydrogenase E2 component (dihydrolipoyllysine-residue acetyltransferase): Rvan_1331.
(4) Enzyme N6-(dihydrolipoyl)lysine <=> Enzyme N6-(lipoyl)lysine. Enzyme N6-(dihydrolipoyl)lysine + NAD+ <=> Enzyme N6-(lipoyl)lysine + NADH + H+ (R07618, EC 1.8.1.4). Catalysed by dihydrolipoyl dehydrogenase: Rvan_0653, Rvan_1330.

Further reactions
- (S)-Malate <=> Pyruvate + CO2. (S)-Malate + NADP+ <=> Pyruvate + CO2 + NADPH + H+ (R00216, EC 1.1.1.40). Catalysed by malate dehydrogenase (oxaloacetate-decarboxylating)(NADP+): Rvan_0258, Rvan_1566.
- Acetyl phosphate <=> Acetate. ATP + Acetate <=> ADP + Acetyl phosphate (R00315, EC 2.7.2.1). Catalysed by acetate kinase: Rvan_2914.
- Oxaloacetate <=> (S)-Malate. (S)-Malate + NAD+ <=> Oxaloacetate + NADH + H+ (R00342, EC 1.1.1.37). Catalysed by malate dehydrogenase: Rvan_0646.
- Phosphoenolpyruvate => Pyruvate. ATP + Pyruvate <=> ADP + Phosphoenolpyruvate (R00200, EC 2.7.1.40). Catalysed by pyruvate kinase: Rvan_0614.
- Acetate <=> Acetyl adenylate. ATP + Acetate <=> Diphosphate + Acetyl adenylate (R00316, EC 6.2.1.1). Catalysed by acetyl-CoA synthetase: Rvan_1667, Rvan_3597.
- Acetyl adenylate <=> Acetyl-CoA. Acetyl adenylate + CoA <=> AMP + Acetyl-CoA (R00236, EC 6.2.1.1). Catalysed by acetyl-CoA synthetase: Rvan_1667, Rvan_3597.
- Acetate <=> Acetyl-CoA. Succinyl-CoA + Acetate <=> Acetyl-CoA + Succinate (R10343, EC 2.8.3.18). Catalysed by succinyl-CoA:acetate CoA-transferase: Rvan_0941.
- Acetyl-CoA => Malonyl-CoA. ATP + Acetyl-CoA + HCO3- <=> ADP + Orthophosphate + Malonyl-CoA (R00742, EC 6.4.1.2). Catalysed by acetyl-CoA carboxylase, biotin carboxylase subunit: Rvan_3420; acetyl-CoA carboxylase carboxyl transferase subunit alpha: Rvan_1611; acetyl-CoA carboxylase carboxyl transferase subunit beta: Rvan_0905; acetyl-CoA carboxylase biotin carboxyl carrier protein: Rvan_3421.
- (R)-Lactate <=> Pyruvate. (R)-Lactate + NAD+ <=> Pyruvate + NADH + H+ (R00704, EC 1.1.1.28). Catalysed by D-lactate dehydrogenase: Rvan_1963.
- Phosphoenolpyruvate => Pyruvate. Nucleoside triphosphate + Pyruvate <=> NDP + Phosphoenolpyruvate (R02320, EC 2.7.1.40). Catalysed by pyruvate kinase: Rvan_0614.
- (S)-Malate <=> Fumarate. (S)-Malate <=> Fumarate + H2O (R01082, EC 4.2.1.2). Catalysed by fumarate hydratase, class II: Rvan_1966.
- Fumarate => Succinate. Quinone + Succinate <=> Hydroquinone + Fumarate (R02164, EC 1.3.5.1). Catalysed by succinate dehydrogenase flavoprotein subunit: Rvan_3006; succinate dehydrogenase iron-sulfur subunit: Rvan_3007; succinate dehydrogenase subunit C: Rvan_3008.
- (S)-Lactate => Pyruvate. (S)-Lactate + 2 Ferricytochrome c <=> Pyruvate + 2 Ferrocytochrome c + 2 H+ (R00196, EC 1.1.2.3). Catalysed by L-lactate dehydrogenase (cytochrome): Rvan_0890.
- Ethanol <=> Acetaldehyde. Ethanol + NADP+ <=> Acetaldehyde + NADPH + H+ (R00746, EC 1.1.1.2). Catalysed by alcohol dehydrogenase (NADP+): Rvan_1054, Rvan_1055, Rvan_1592.
- Acetaldehyde <=> Acetate. Acetaldehyde + NADP+ + H2O <=> Acetate + NADPH + H+ (R00711, EC 1.2.1.-). Catalysed by aldehyde dehydrogenase: Rvan_1827.
- Ethanol <=> Acetaldehyde. Ethanol + NAD+ <=> Acetaldehyde + NADH + H+ (R00754, EC 1.1.1.1). Catalysed by S-(hydroxymethyl)glutathione dehydrogenase / alcohol dehydrogenase: Rvan_0682; alcohol dehydrogenase: Rvan_1029.
- (R)-S-Lactoylglutathione => (R)-Lactate. (R)-S-Lactoylglutathione + H2O <=> Glutathione + (R)-Lactate (R01736, EC 3.1.2.6). Catalysed by hydroxyacylglutathione hydrolase: Rvan_2338.
- (R)-S-Lactoylglutathione <=> Methylglyoxal. (R)-S-Lactoylglutathione <=> Glutathione + Methylglyoxal (R02530, EC 4.4.1.5). Catalysed by lactoylglutathione lyase: Rvan_0512, Rvan_0772.

Modules complete in this genome
- CAM (Crassulacean acid metabolism), dark (M00168)
- Pyruvate oxidation, pyruvate => acetyl-CoA (M00307)
- CAM (Crassulacean acid metabolism), light (M00169)
